Organism: Streptomyces qinglanensis. Proteins placed by automatic annotation (unreviewed entries).

Sub-pathway: N-formimidoyl-L-glutamate from L-histidine
Step 1 of 3: histidine ammonia-lyase (EC 4.3.1.3). Genes: SAMN05421870_11118 (A0A1H9V953)
  L-histidine = trans-urocanate + NH4(+) [RHEA:21232]
Step 2 of 3: urocanate hydratase (EC 4.2.1.49). Genes: hutU (SAMN05421870_11260, A0A1H9VJ81)
  4-imidazolone-5-propanoate = trans-urocanate + H2O [RHEA:13101]
Step 3 of 3: imidazolonepropionase (EC 3.5.2.7). Genes: hutI (SAMN05421870_11257, A0A1H9VK66)
  4-imidazolone-5-propanoate + H2O = N-formimidoyl-L-glutamate [RHEA:23660]

Pathway: L-histidine degradation into L-glutamate (amino-acid degradation) in Streptomyces qinglanensis.
